A KEGG organism pathway
Organism: Paracoccus albus (Prokaryotes > Bacteria > Alphaproteobacteria > Paracoccus)
The steps and any description are KEGG's general ones. This genome's genes are matched to them by orthology.
Only part of this genome's gene assignments is listed here.

[Reaction sequence 1]
Step 1: D-Glucose 1-phosphate => dTDP-glucose. dTTP + D-Glucose 1-phosphate <=> Diphosphate + dTDP-glucose (R02328, EC 2.7.7.24). Catalysed by glucose-1-phosphate thymidylyltransferase: rfbA (PAF20_13665).
Step 2: dTDP-glucose => dTDP-4-oxo-6-deoxy-D-glucose. dTDP-glucose <=> dTDP-4-oxo-6-deoxy-D-glucose + H2O (R06513, EC 4.2.1.46). Catalysed by dTDP-glucose 4,6-dehydratase: rfbB (PAF20_13655).
Step 3: dTDP-4-oxo-6-deoxy-D-glucose <=> dTDP-4-dehydro-beta-L-rhamnose (R06514, EC 5.1.3.13). Catalysed by dTDP-4-dehydrorhamnose 3,5-epimerase: rfbC (PAF20_13650).
Step 4: dTDP-4-dehydro-beta-L-rhamnose => dTDP-L-rhamnose. dTDP-L-rhamnose + NADP+ <=> dTDP-4-dehydro-beta-L-rhamnose + NADPH + H+ (R02777, EC 1.1.1.133). Catalysed by dTDP-4-dehydrorhamnose reductase: rfbD (PAF20_13660).

Name of this pathway: Polyketide sugar unit biosynthesis - Paracoccus albus
KEGG pathway pals00523
Class: Metabolism > Metabolism of terpenoids and polyketides

[Modules complete in this genome]
dTDP-L-Rha biosynthesis, Glc-1P => dTDP-L-Rha (M00793)
